# Cell wall organisation > sporopollenin > exine wall formation

Organism: Zoysia japonica ssp. nagirizaki
Source: MapMan bin assignment (PLAZA 5.0)

Cell wall organisation > sporopollenin > exine wall formation > exine patterning factor (DEX1) (1):
- Zjn_sc00013.1.g09000.1.sm.mkhc

Cell wall organisation > sporopollenin > exine wall formation > exine patterning factor (NEF1) (1):
- Zjn_sc00087.1.g01060.1.sm.mkhc

Cell wall organisation > sporopollenin > exine wall formation > primexine deposition factor (NPU) (1):
Zjn_sc00016.1.g03600.1.sm.mkhc

Identifier: 21.8.3
Parent bin: Cell wall organisation > sporopollenin
Child terms with annotated genes: Cell wall organisation > sporopollenin > exine wall formation > exine patterning factor (DEX1) (1); Cell wall organisation > sporopollenin > exine wall formation > exine patterning factor (NEF1) (1); Cell wall organisation > sporopollenin > exine wall formation > primexine deposition factor (NPU) (1)
